Pathway: Complement and coagulation cascades - Pteropus alecto (black flying fox)
KEGG pathway pale04610
Organism: Pteropus alecto (black flying fox) (Eukaryotes > Animals > Mammals > Chiroptera)
Derived from the reference map by orthology, which does not show that the pathway is active here.
Class: Organismal Systems > Immune system

Interactions and regulation (reference wiring, genes placed by orthology)
* F7 activates Coagulation factor VIIa.
* C3 activates Complement C3(H2O).
* The complex of Complement C3(H2O) + CFD activates Complement C3(H2O)/Complement factor Bb.
* Complement C3(H2O)/Complement factor Bb activates C3.
* C3 activates Complement component 3b.
* SERPINC1/SERPINA5 inhibits Coagulation factor IXa.
* The complex of Coagulation factor IXa + Coagulation factor VIIIa activates F10.
* F10 activates Coagulation factor Xa.
* The complex of VWF + F8 activates Coagulation factor VIIIa.
* SERPINC1/SERPING1 inhibits Coagulation factor XIa, Coagulation factor XIIa and Plasma kallikrein.
* Coagulation factor XIIa activates 102886513 [F11] and KLKB1.
* 102886513 [F11] activates Coagulation factor XIa.
* Coagulation factor XIa activates F9.
* F9 activates Coagulation factor IXa.
* KLKB1 activates Plasma kallikrein.
* Plasma kallikrein activates F12, KNG1 and PLG.
* F12 activates Coagulation factor XIIa.
* KNG1 activates Bradykinin.
* Bradykinin activates 102895893 [BDKRB2].
* PLG activates Plasmin.
* Plasmin activates C3 and C5.
* C3 activates C3a anaphylatoxin.
* C3a anaphylatoxin activates C3AR1.
* C5 activates Complement component 5b and C5a anaphylatoxin.
* C5a anaphylatoxin activates C5AR1.
* SERPING1 inhibits C1QA group (C1QA, C1QB, C1QC, C1R, C1S) and the complex of MBL2/102894075 [MBL] + MASP1/MASP2.
* C1QA group activates C4A and C2.
* C4A activates Complement component 4b/Complement component 2a.
* Complement component 4b/Complement component 2a activates C3.
* C2 activates Complement component 4b/Complement component 2a.
* The complex of MBL2/102894075 [MBL] + MASP1/MASP2 activates C4A and C2.
* CFD activates the complex of Complement C3(H2O) + CFB.
* TFPI inhibits Coagulation factor VIIa and Coagulation factor Xa.
* The complex of F3 + Coagulation factor VIIa activates F10.
* The complex of Coagulation factor Xa + Coagulation factor Va activates F2.
* F2 activates Thrombin.
* Thrombin activates FGA/FGB/FGG, F13A1/F13B, F2R, F2RL2/F2RL3, CPB2, C3 and C5.
* F13A1/F13B activates Coagulation factor XIIIa.
* CPB2 inhibits Plasmin.
* FGA/FGB/FGG activates Fibrin.
* F5 activates Coagulation factor Va.
* SERPINA5 inhibits APC.
* APC inhibits SERPINE1/SERPINA5/SERPINE2.
* APC activates F2R.
* SERPINE1/SERPINA5/SERPINE2 inhibits PLAT and PLAU.
* PLAU activates PLG and PLAUR.
* PLAT activates PLG.
* The complex of Complement component 3b + CFD activates Complement component 3b/Complement factor Bb.
* Complement component 3b/Complement factor Bb activates C3.
* CFD activates the complex of Complement component 3b + CFB.
* SERPINC1/SERPINA5 inhibits Coagulation factor Xa.
* The complex of Thrombin + THBD + PROCR activates PROC.
* PROC activates APC.
* The complex of APC + PROS1 inhibits Coagulation factor Va and Coagulation factor VIIIa.
* A2M inhibits PLAU.
* SERPINA1/SERPING1 inhibits PLAU.
* The complex of C4BPB group (C4BPB, 102881105 [CD46], 102895375 [CD46], 102895643 [CD46], 107196408 [CD46]) + CFI activates Complement component 4b.
* Complement component 4b/Complement component 2a/Complement component 3b activates C5.
* Complement component 3b/Complement factor Bb activates C5.
* The complex of CFI + 102890927 [CR1] group (102890927 [CR1], 102881105 [CD46], 102895375 [CD46], 102895643 [CD46], 107196408 [CD46]) activates Complement component 3b.
* Complement component 3b activates VSIG4 and 102890927 [CR1].
* SERPINC1 group (SERPINC1, SERPINA5, SERPIND1, SERPINE2) inhibits Thrombin.
* A2M inhibits Thrombin.
* A2M inhibits Plasmin.
* SERPINF2 group (SERPINF2, SERPINA1, SERPINE2, SERPING1) inhibits Plasmin.
* CD59 inhibits Complement component 5b.
* The complex of CFI + 102890927 [CR1] activates Complement iC3b.
* Complement iC3b activates VSIG4, 102890927 [CR1], CR2, ITGAM/ITGB2 and ITGB2.
* Complement component 3d activates CR2.
* CLU inhibits Complement component 5b.
* VTN inhibits the complex of C6 group (C6, C7, C8A, C8B, C8G, C9) + Complement component 5b.

Genes
* CPB2 (102878653): carboxypeptidase B2 [K01300; EC 3.4.17.20]
* F2 (102877724): prothrombin isoform X2 [K01313; EC 3.4.21.5]
* F10 (102897100): coagulation factor X [K01314; EC 3.4.21.6]
* PLG (102888257): plasminogen [K01315; EC 3.4.21.7]
* F7 (102884062): coagulation factor VII isoform X1 [K01320; EC 3.4.21.21]
* F9 (102881862): coagulation factor IX isoform X1 [K01321; EC 3.4.21.22]
* 102886513: LOW QUALITY PROTEIN: coagulation factor XI [K01323; EC 3.4.21.27]
* KLKB1 (102883484): plasma kallikrein isoform X1 [K01324; EC 3.4.21.34]
* F12 (102877694): coagulation factor XII [K01328; EC 3.4.21.38]
* C1R (102897527): complement C1r subcomponent [K01330; EC 3.4.21.41]
* C1S (102897110): complement C1s subcomponent isoform X1 [K01331; EC 3.4.21.42]
* C2 (102889530): complement C2 [K01332; EC 3.4.21.43]
* CFI (102890675): complement factor I [K01333; EC 3.4.21.45]
* CFD (102897797): complement factor D [K01334; EC 3.4.21.46]
* CFB (102877940): complement factor B [K01335; EC 3.4.21.47]
* PLAT (102893511): tissue-type plasminogen activator [K01343; EC 3.4.21.68]
* PROC (102880670): vitamin K-dependent protein C [K01344; EC 3.4.21.69]
* PLAU (102880095): urokinase-type plasminogen activator [K01348; EC 3.4.21.73]
* KNG1 (102885643): kininogen-1 isoform X1 [K03898]
* F8 (102878455): coagulation factor VIII [K03899]
* VWF (102891539): LOW QUALITY PROTEIN: von Willebrand factor [K03900]
* F3 (102894773): tissue factor [K03901]
* F5 (102893566): coagulation factor V (labile factor) [K03902]
* FGA (102887687): fibrinogen alpha chain [K03903]
* FGB (102887435): fibrinogen beta chain [K03904]
* FGG (102887937): fibrinogen gamma chain isoform X1 [K03905]
* F13B (102878517): coagulation factor XIII B polypeptide [K03906]
* THBD (102892208): thrombomodulin [K03907]
* PROS1 (102882536): protein S [K03908]
* TFPI (102880882): tissue factor pathway inhibitor [K03909]
* A2M (102895501): alpha-2-macroglobulin [K03910]
* SERPINC1 (102890867): antithrombin-III [K03911]
* SERPIND1 (102898740): heparin cofactor 2 [K03912]
* SERPINA5 (102894368): plasma serine protease inhibitor [K03913]
* F2R (102886001): proteinase-activated receptor 1 [K03914]
* 102895893: bradykinin receptor B2 [K03916]
* F13A1 (102880919): coagulation factor XIII A chain [K03917; EC 2.3.2.13]
* SERPINE1 (102880028): plasminogen activator inhibitor 1 [K03982]
* SERPINF2 (102888709): alpha-2-antiplasmin [K03983]
* SERPINA1 (102893714): alpha-1-antitrypsin [K03984]
* PLAUR (102886320): LOW QUALITY PROTEIN: urokinase plasminogen activator surface receptor [K03985]
* C1QA (102888216): complement C1q subcomponent subunit A [K03986]
* C1QB (102887385): complement C1q subcomponent subunit B [K03987]
* C1QC (102887798): complement C1q subcomponent subunit C [K03988]
* C4A (102898626): LOW QUALITY PROTEIN: complement C4-A [K03989]
* C3 (102882350): complement C3 [K03990]
* MBL2 (102885404): mannose-binding lectin [K03991]
* 102894075: mannose-binding lectin [K03991]
* MASP1 (102887394): mannan-binding lectin serine protease 1 [K03992; EC 3.4.21.-]
* MASP2 (102885750): mannan-binding lectin serine protease 2 [K03993; EC 3.4.21.104]
* C5 (102894162): complement C5 [K03994]
* C6 (102887523): LOW QUALITY PROTEIN: complement component C6 [K03995]
* C7 (102887274): complement component C7 [K03996]
* C8A (102894085): complement component C8 alpha chain [K03997]
* C8B (102894338): complement component C8 beta chain [K03998]
* C8G (102892200): complement component C8 gamma chain isoform X3 [K03999]
* C9 (102890182): complement component C9 [K04000]
* SERPING1 (102886054): plasma protease C1 inhibitor [K04001]
* C4BPB (102889276): complement component 4 binding protein beta [K04003]
* CD55 (102884568): complement decay-accelerating factor isoform X1 [K04006]
* 102881105: membrane cofactor protein-like isoform X2 [K04007]
* 102895375: membrane cofactor protein-like [K04007]
* 102895643: membrane cofactor protein-like isoform X3 [K04007]
* 107196408: membrane cofactor protein-like [K04007]
* CD59 (102882042): CD59 glycoprotein [K04008]
* C3AR1 (102878661): C3a anaphylatoxin chemotactic receptor [K04009]
* C5AR1 (102879583): C5a anaphylatoxin chemotactic receptor 1 [K04010]
* 102890927: complement component (3b/4b) receptor 1 [K04011]
* CR2 (102883716): complement receptor type 2 [K04012]
* F2RL2 (102892097): proteinase-activated receptor 3 [K04235]
* F2RL3 (102891888): proteinase-activated receptor 4 [K04236]
* VTN (102878956): vitronectin [K06251]
* ITGAM (102889241): integrin alpha-M [K06461]
* ITGB2 (102896231): integrin beta-2 [K06464]
* PROCR (102879282): protein C receptor, endothelial (EPCR) [K06557]
* SERPINE2 (102892733): glia-derived nexin [K16643]
* CLU (102892562): clusterin [K17252]
* VSIG4 (102879539): V-set and immunoglobulin domain-containing protein 4 [K19822]
* 102878777: complement factor H-related protein 1/2/3 [K23815]
* ADTRP (102890962): androgen-dependent TFPI-regulating protein [K29010]
